Organism: Mus musculus
Source: Rat Genome Database disease ontology annotations
Evidence codes: ISO sequence orthology

Genes annotated directly (1):
- Cbs (cystathionine beta-synthase): ISO from ClinVar PMID:10338090

Disease: Homocystinuria, Pyridoxine-Responsive
Identifier: DOID:9003619
Parent terms: is a homocystinuria
